L-phenylalanine degradation in Hanstruepera neustonica

Class: Amino-acid degradation. Proteins placed by automatic annotation (unreviewed entries).

Other members. Genes: fahA (C1T31_10960, A0A2K1DXA1)
